Organism: Sandaracinus amylolyticus DSM 53668, genome GCF_000737325.1 (Myxococcota); 8 of 13 orthologous groups of one pathway present.

- PanB, Ketopantoate hydroxymethyltransferase (COG0413; EC 2.1.2.11): DB32_RS38845 (WP_053239102.1, 296 aa)
  (6R)-5,10-methylene-5,6,7,8-tetrahydrofolate + 3-methyl-2-oxobutanoate + H2O = 2-dehydropantoate + (6S)-5,6,7,8-tetrahydrofolate
- PanE, Ketopantoate reductase (COG1893; EC 1.1.1.169): DB32_RS22570 (WP_053234713.1, 328 aa), DB32_RS42625 (WP_053238404.1, 256 aa), DB32_RS48060 (WP_053232020.1, 331 aa)
  (R)-pantoate + NADP(+) = 2-dehydropantoate + NADPH + H(+)
- PanD, Aspartate 1-decarboxylase (COG0853; EC 4.1.1.11): DB32_RS28515 (WP_275935497.1, 134 aa)
  L-aspartate + H(+) = beta-alanine + CO2
- GadA, Aspartate 1-decarboxylase (COG0076; EC 4.1.1.11): DB32_RS03090 (WP_053230921.1, 478 aa), DB32_RS42235 (WP_157070341.1, 496 aa)
  L-aspartate + H(+) = beta-alanine + CO2
- PanC, Pantothenate synthetase (pantoate--beta-alanine ligase, AMP-forming) (COG0414; EC 6.3.2.1): DB32_RS38840 (WP_053237706.1, 287 aa)
  (R)-pantoate + beta-alanine + ATP = (R)-pantothenate + AMP + diphosphate + H(+)
- CoaBC, Phosphopantothenoylcysteine synthetase (COG0452; EC 4.1.1.36;EC 6.3.2.5): DB32_RS20810 (WP_053234400.1, 397 aa)
  N-[(R)-4-phosphopantothenoyl]-L-cysteine + H(+) = (R)-4'-phosphopantetheine + CO2; (R)-4'-phosphopantothenate + L-cysteine + CTP = N-[(R)-4-phosphopantothenoyl]-L-cysteine + CMP + diphosphate + H(+)
- CoaD, Phosphopantetheine adenylyltransferase (COG0669; EC 2.7.7.3): DB32_RS04775 (WP_053231235.1, 163 aa), DB32_RS21640 (WP_053234552.1, 162 aa)
  (R)-4'-phosphopantetheine + ATP + H(+) = 3'-dephospho-CoA + diphosphate
- CoaE, Dephospho-CoA kinase (COG0237; EC 2.7.1.24): DB32_RS36315 (WP_053237238.1, 205 aa)
  3'-dephospho-CoA + ATP = ADP + CoA + H(+)
Not found in this genome: aPPS (COG1701), CoaA (COG1072), PanK (COG5146), PoK (COG1829), CAB4 (COG1019)

Pathway or system: Pantothenate/CoA biosynthesis.
